1D-myo-inositol hexakisphosphate biosynthesis V (from Ins(1,3,4)P3)

Organism: Ananas comosus
Source: PineappleCyc enzyme list, placed on PMN pathways by enzyme name (computationally predicted pathway/genome database)

Identifier: PWY-6554
Synonyms: phytate biosynthesis
Pathway class: Phytate Biosynthesis
Linked pathways: phytate -> inositol diphosphates biosynthesis
Evidence in the reference record: computational

Summary (from the reference record of this pathway):
Summary from MetaCyc: General Background 1D-myo-inositol 1,2,3,4,5,6-hexakisphosphate (phytate, phytic acid) is one of the most prevalent forms of phosphorylated inositols in the eukaryotic cell, with a total concentration of 15-100 μM [PMID 3426614, 1684044, 8435066]. It's cellular distribution is not completely known - some of it is soluble, some is "wall-papered" around membranes, while some is bound to proteins [PMID 9838040]. In plant seeds, large amount of phytate are complexed with cations and deposited as globular inclusions in membrane-bound storage bodies [PMID 15700415]. The compound has been proposed to have a number of signaling roles, including regulation of insulin exocytosis [PMID 9114007], regulation of nuclear mRNA export [PMID 10390371, 10683435], binding of the clathrin assembly proteins AP2 and AP3 [PMID 1849645, 1371119], inhibition of clathrin cage assembly [PMID 7814377, 7829485], and inhibition of serine and threonine protein phosphatases that are thought to regulate L-type Ca2+ channels [PMID 9334307]. About This Pathway In plant cells phytate serves as a storage form of myo-inositol, phosphate and mineral nutrients for utilization during seed germination and seedling growth. It is deposited within single-membrane storage organelles referred to as protein bodies and is usually present as mixed complexes with different cations, including K+, Mg2+, Ca2+, Fe2+, and Zn2+, known as phytin [PMID 11590064, 8744268]. Although phytin only makes up about 1% of the seed weight, it may contain up to 80% of the total seed phosphorus [PMID 15700415]. Phytate is also present in other plant tissues and organs such as pollen, roots, tuber and turions in smaller quantities [PMID 14568069]. One phytate biosynthetic pathway found in plants proceeds from D-myo-inositol (1,4,5)-trisphosphate (produced by phospholipase C) as described in 1D-myo-inositol hexakisphosphate biosynthesis I (from Ins(1,4,5)P3) by a series of successive phosphorylations carried out by only two enzymes. A second, indirect pathway, has been suggested to occur via D-myo-inositol (1,3,4)-trisphosphate. The pathway is indirect because D-myo-inositol (1,3,4)-trisphosphate itself is produced from D-myo-inositol (1,4,5)-trisphosphate (see D-myo-inositol (1,3,4)-trisphosphate biosynthesis). However, once formed, D-myo-inositol (1,3,4)-trisphosphate can be phosphorylated by inositol-tetrakisphosphate 1-kinase [multifunctional] (AT5G16760.1), an enzyme that does not recognize D-myo-inositol (1,4,5)-trisphosphate as substrate [PMID 14568069]. The products of AT5G16760.1 are then phosphorylated further by the same enzymes used in 1D-myo-inositol hexakisphosphate biosynthesis I (from Ins(1,4,5)P3).

Reaction steps:
1. D-myo-inositol (1,3,4)-trisphosphate + ATP => H+ + D-myo-inositol (1,3,4,6)-tetrakisphosphate + ADP (EC 2.7.1.159; 2.7.1.133-RXN)
   enzyme: inositol 1,3,4-triphosphate 6 kinase, encoded by Aco012949, Aco000274, Aco020847, Aco015881, Aco004768, Aco023241
2. D-myo-inositol (1,3,4,6)-tetrakisphosphate + ATP => H+ + D-myo-inositol 1,3,4,5,6-pentakisphosphate + ADP (EC 2.7.1.140; 2.7.1.140-RXN)
   no enzyme is linked to this step in the database
3. D-myo-inositol (1,3,4)-trisphosphate + ATP => H+ + D-myo-inositol (1,3,4,5)-tetrakisphosphate + ADP (EC 2.7.1.159; 2.7.1.139-RXN)
   enzyme: myo-inositol polyphosphate kinase, encoded by Aco012949, Aco000274, Aco020847, Aco015881, Aco004768, Aco023241
4. D-myo-inositol (1,3,4,5)-tetrakisphosphate + ATP => H+ + D-myo-inositol 1,3,4,5,6-pentakisphosphate + ADP (EC 2.7.1.151; RXN-7184)
   no enzyme is linked to this step in the database
5. ATP + D-myo-inositol 1,3,4,5,6-pentakisphosphate => ADP + phytate + H+ (EC 2.7.1.158; RXN-7163)
   enzyme: inositol-1,3,4,5,6-pentakisphosphate 2-kinase, encoded by Aco012778, Aco016386
   follows step 2

Genes (8): Aco012949, Aco000274, Aco020847, Aco015881, Aco004768, Aco023241, Aco012778, Aco016386
